RNA polymerase - Piscinibacter gummiphilus
KEGG pathway rgu03020
Organism: Piscinibacter gummiphilus (Prokaryotes > Bacteria > Betaproteobacteria > Piscinibacter)
Derived from the reference map by orthology, which does not show that the pathway is active here.
Class: Genetic Information Processing > Transcription

Genes:
rpoB (A4W93_02555): DNA-directed RNA polymerase subunit beta [K03043; EC 2.7.7.6]
A4W93_02560: DNA-directed RNA polymerase subunit beta' [K03046; EC 2.7.7.6]
A4W93_02725: DNA-directed RNA polymerase subunit alpha [K03040; EC 2.7.7.6]
A4W93_22090: DNA-directed RNA polymerase subunit omega [K03060; EC 2.7.7.6]
